Glycine biosynthesis in Flavivirga aquatica

Class: Amino-acid biosynthesis. Proteins placed by automatic annotation (unreviewed entries).

Sub-pathway: glycine from L-serine
Step 1 of 1: glycine hydroxymethyltransferase (EC 2.1.2.1). Genes: glyA (A8C32_01935, A0A1E5TA27)
  (6R)-5,10-methylene-5,6,7,8-tetrahydrofolate + glycine + H2O = (6S)-5,6,7,8-tetrahydrofolate + L-serine [RHEA:15481]
